L-tryptophan biosynthesis in Bradyrhizobium cajani

Class: Amino-acid biosynthesis. Proteins placed by automatic annotation (unreviewed entries).

Sub-pathway: L-tryptophan from chorismate
Step 1 of 5: anthranilate synthase (EC 4.1.3.27). Genes: GPL20_13640 (A0A844TDN6)
  chorismate + L-glutamine = anthranilate + pyruvate + L-glutamate + H(+) [RHEA:21732]
Step 2 of 5: anthranilate phosphoribosyltransferase (EC 2.4.2.18). Genes: trpD (GPL20_10235, A0A844TAH6), trpD (GPL20_35265, A0A844TGQ9), trpD (GPL20_29505, A0A844THX4)
  N-(5-phospho-beta-D-ribosyl)anthranilate + diphosphate = 5-phospho-alpha-D-ribose 1-diphosphate + anthranilate [RHEA:11768]
Step 3 of 5: phosphoribosylanthranilate isomerase (EC 5.3.1.24). Genes: trpF (GPL20_30445, A0A844TRW8)
  N-(5-phospho-beta-D-ribosyl)anthranilate = 1-(2-carboxyphenylamino)-1-deoxy-D-ribulose 5-phosphate [RHEA:21540]
Step 4 of 5: indole-3-glycerol-phosphate synthase (EC 4.1.1.48). Genes: trpC (GPL20_29500, A0A844TMS3), trpC (GPL20_35270, A0A844TR21)
  1-(2-carboxyphenylamino)-1-deoxy-D-ribulose 5-phosphate + H(+) = (1S,2R)-1-C-(indol-3-yl)glycerol 3-phosphate + CO2 + H2O [RHEA:23476]
Step 5 of 5: tryptophan synthase (EC 4.2.1.20). Genes: trpA (GPL20_30455, A0A844TPY6), trpB (GPL20_30450, A0A844TQX4)
  (1S,2R)-1-C-(indol-3-yl)glycerol 3-phosphate + L-serine = D-glyceraldehyde 3-phosphate + L-tryptophan + H2O [RHEA:10532]
